EMBL GEMs Bifidobacterium aesculapii DSM 26737: Exchange and demand reactions
Organism: Bifidobacterium aesculapii DSM 26737
145 reactions.

Boundary reactions, extracellular space, both ways: H2O; H+; 2-Phosphoglycolate; L-Leucine; L-Alanine; 4-Hydroxy-L-threonine; Chloride; L-alanine-D-glutamate-meso-2,6-diaminoheptanedioate-D-alanine; Dextrin; L-Arabinose; L Arabinitol; 4-Aminobutanoate; Acetaldehyde; N-Acetyl-D-glucosamine; N-Acetylneuraminate; Phosphate; Riboflavin; Adenosine; Inosine; Ammonium; Adenine; D-Alanyl-D-alanine; L-Asparagine; L-Cysteine; D-Alanine; L-Glutamine; Glycine; L-Serine; L-Threonine; L-Arginine; AMP; Cys-Gly; Maltose; Maltotriose; N-Acetyl-D-glucosamine(anhydrous)N-Acetylmuramic acid; D Arabinose; Fe3+; L-Phenylalanine; Potassium; L-Proline; Beta-Alanine; Butanol; Butyrate (n-C4:0); Benzoate; Calcium; Citrate; Magnesium; Mn2+; Co2+; Zinc; Succinate; Formate; CMP; CO2; Cu2+; O2; L-Glutamate; Cytidine; Deoxyadenosine; DAMP; Decanoate (n-C10:0); DCMP; Deoxycytidine; DGMP; Deoxyguanosine; Deoxyribose; D-Serine; DTMP; Octadecenoate (n-C18:1); Ethanolamine; Fe2+; Enterochelin; Fe-enterobactin; Folate; D-Glucose 6-phosphate; D-Galactose; Reduced glutathione; D-Glucuronate; Beta-1,3/1,4-glucan (Barley, n=6, Glc beta1->3,4 Glc); Beta-1,3/1,4-glucan (Barley, n=4, Glc beta1->3,4 Glc); Glycerol 3-phosphate; Glycine betaine; Glycerol; GMP; Guanosine; Oxidized glutathione; Hydrogen peroxide; Guanine; Carbonic acid; Hydrogen sulfide; L-Histidine; 4-Hydroxyphenylacetate; Hypoxanthine; Indole 3 acetaldehyde; L-Isoleucine; IMP; Lactose; L-Lactate; Laminaribiose; Maltoheptaose; D-Mannose 1-phosphate; Two linked disacharide pentapeptide murein units (uncrosslinked, middle of chain); Two disacharide linked murein units, pentapeptide crosslinked tetrapeptide (A2pm->D-ala) (middle of chain); Two disacharide linked murein units, pentapeptide corsslinked tripeptide (A2pm->A2pm) (middle of chain); Three linked disacharide pentapeptide murein units (uncrosslinked, middle of chain); Three disacharide linked murein units (pentapeptide crosslinked tetrapeptide (A2pm->D-ala) tetrapeptide corsslinked tetrapeptide (A2pm->D-ala)) (middle of chain); Melibiose; L-Methionine; L methionine R oxide; S-Methyl-L-methionine; Undecaprenyl-diphospho-N-acetylmuramoyl-(N-acetylglucosamine)-L-ala-D-glu-meso-2,6-diaminopimeloyl-D-ala-D-ala; Undecaprenyl diphosphate; Nitrite; UMP; Nitrate; Undecaprenyl diphosphate galactose-rhamnose-mannose-abequose-acetyl; (R)-Pantothenate; Putrescine; Pullulan (n=1200 repeat units, alpha-1,4 and alph-1,6 bounds); Sulfate; L-Tryptophan; L-Tyrosine; L-Valine; Raffinose; Ribitol; Urea; D-Ribose; D-Sorbitol; Shikimate; Sucrose; Thymidine; Uracil; Xanthine; Xanthosine 5'-phosphate; Xanthosine; Xylan (12 backbone units, 3 glcur side chain); Xylan (4 backbone units, 1 glcur side chain); Xylan (8 backbone units, 2 glcur side chain); Xylotriose; D-Xylose; Xylobiose.

Boundary reactions, cytosol, leaves the system: P-Cresol; 4-Hydroxy-benzyl alcohol; 5'-deoxyribose; (2R,4S)-2-methyl-2,3,3,4-tetrahydroxytetrahydrofuran.